KBase model GCF_000283515.1: Folate biosynthesis
Organism: Sphingobium sp. SYK-6
13 reactions and 10 genes.
The model file names no subsystems; reactions are grouped by the subsystem or pathway that their identifiers have in BiGG, VMH, KEGG or MetaCyc, so a group may be only a fragment of its pathway.

reaction | equation | compartment | EC | gene rule | PMID
chorismate:L-glutamine aminotransferase | L-Glutamine + Chorismate <-> L-Glutamate + ADC | cytosol | 2.6.1.85 | SLG_RS12830 or SLG_RS12830 or SLG_RS18315 | -
7,8-dihydropteroate:L-glutamate ligase (ADP-forming) | ATP + L-Glutamate + Dihydropteroate -> ADP + Phosphate + H+ + Dihydrofolate | cytosol | 6.3.2.12, 6.3.2.17 | SLG_RS06720 | -
Tetrahydrofolate:L-glutamate gamma-ligase (ADP-forming) | ATP + L-Glutamate + Tetrahydrofolate -> ADP + Phosphate + H+ + THF-L-glutamate | cytosol | 6.3.2.17 | SLG_RS06720 | -
4-amino-4-deoxychorismate pyruvate-lyase | ADC -> Pyruvate + H+ + ABEE | cytosol | 4.1.3.38 | SLG_RS18315 and SLG_RS18320 | -
2-amino-4-hydroxy-6-hydroxymethyl-7,8-dihydropteridine-diphosphate:4-aminobenzoate 2-amino-4-hydroxydihydropteridine-6-methenyltransferase | ABEE + 2-Amino-4-hydroxy-6-hydroxymethyl-7-8-dihydropteridinediphosphate -> PPi + H+ + Dihydropteroate | cytosol | 2.5.1.15 | SLG_RS10350 | -
2-amino-4-hydroxy-6-hydroxymethyl-7,8-dihydropteridine:4-aminobenzoate 2-amino-4-hydroxydihydropteridine-6-methenyltransferase | ABEE + 6-hydroxymethyl dihydropterin <-> H2O + Dihydropteroate | cytosol | 2.5.1.15 | SLG_RS10350 | -
GTP 8,9-hydrolase | H2O + GTP -> Formamidopyrimidine nucleoside triphosphate | cytosol | 3.5.4.16 | SLG_RS10580 | -
formamidopyrimidine nucleoside triphosphate amidohydrolase | H2O + Formamidopyrimidine nucleoside triphosphate <-> Formate + H+ + 2,5-Diaminopyrimidine nucleoside triphosphate | cytosol | 3.5.4.16 | SLG_RS10580 | -
2,5-Diaminopyrimidine nucleoside triphosphate mutase | 2,5-Diaminopyrimidine nucleoside triphosphate <-> 2,5-Diamino-6-(5'-triphosphoryl-3',4'-trihydroxy-2'-oxopentyl)- amino-4-oxopyrimidine | cytosol | 3.5.4.16 | SLG_RS10580 | -
2-Amino-4-hydroxy-6-(erythro-1,2,3-trihydroxypropyl) dihydropteridine triphosphate hydrolase | 2,5-Diamino-6-(5'-triphosphoryl-3',4'-trihydroxy-2'-oxopentyl)- amino-4-oxopyrimidine -> H2O + 7,8-Dihydroneopterin 3'-triphosphate | cytosol | 3.5.4.16 | SLG_RS10580 | -
2-Amino-4-hydroxy-6-(erythro-1,2,3-trihydroxypropyl) dihydropteridine triphosphate phosphohydrolase (alkaline optimum) | 3 H2O + 7,8-Dihydroneopterin 3'-triphosphate -> 3 Phosphate + 3 H+ + Dihydroneopterin | cytosol | 3.1.3.1 | SLG_RS03600 and SLG_RS13855 | -
2-amino-4-hydroxy-6-(D-erythro-1,2,3-trihydroxypropyl)-7,8-dihydropteridine glycolaldehyde-lyase | Dihydroneopterin <-> Glycolaldehyde + 6-hydroxymethyl dihydropterin | cytosol | 4.1.2.25 | SLG_RS00410 | -
ATP:2-amino-4-hydroxy-6-hydroxymethyl-7,8-dihydropteridine 6'-pyrophosphotransferase | ATP + 6-hydroxymethyl dihydropterin <-> AMP + H+ + 2-Amino-4-hydroxy-6-hydroxymethyl-7-8-dihydropteridinediphosphate | cytosol | 2.7.6.3 | SLG_RS05400 | -